Organism: Cenchrus purpureus
Source: MapMan bin assignment (PLAZA 5.0)

Genes assigned to this bin (25):
GWHGAORA024436, GWHGAORA022224, GWHGAORA040201, GWHGAORA039220, GWHGAORA024445, GWHGAORA006482, GWHGAORA004323, GWHGAORA024567, GWHGAORA018316, GWHGAORA043022, GWHGAORA010916, GWHGAORA062347, GWHGAORA059814, GWHGAORA033751, GWHGAORA052319, GWHGAORA018327, GWHGAORA049336, GWHGAORA062241, GWHGAORA059911, GWHGAORA005597, GWHGAORA052308, GWHGAORA022354, GWHGAORA010698, GWHGAORA041194, GWHGAORA039253

MapMan bin: Solute transport > carrier-mediated transport > DMT superfamily > NST-TPT group > nucleotide sugar transporter (URGT/UXT)
Identifier: 24.2.1.1.3
Parent bin: Solute transport > carrier-mediated transport > DMT superfamily > NST-TPT group
